FOXO-mediated transcription

Organism: Sus scrofa
Source: Reactome R-SSC-9614085

Inferred computationally, by protein orthology, from the curated human pathway; names of forms and residue numbers follow that pathway's proteins.

Part of: Generic Transcription Pathway
Sub-pathways:
- Regulation of localization of FOXO transcription factors
- FOXO-mediated transcription of cell cycle genes
- Regulation of FOXO transcriptional activity by acetylation
- FOXO-mediated transcription of oxidative stress, metabolic and neuronal genes

Evidence (PubMed): 15137936, 23325358, 18391970

Participating genes (sub-pathways included) (15): ATXN3, CREBBP, EP300, FOXG1, FOXO1, FOXO3, FOXO4, KAT2B, SFN, SIRT1, SIRT3, SMAD3, SMAD4, YWHAB, YWHAG